Ribosome - Ancylobacter polymorphus
KEGG pathway apol03010
Organism: Ancylobacter polymorphus (Prokaryotes > Bacteria > Alphaproteobacteria > Ancylobacter)
The steps and any description are KEGG's general ones. This genome's genes are matched to them by orthology.
Class: Genetic Information Processing > Translation

[Genes]
- K9D25_06455: 16S ribosomal RNA [K01977]
- K9D25_08155: 16S ribosomal RNA [K01977]
- K9D25_06470: 23S ribosomal RNA [K01980]
- K9D25_08170: 23S ribosomal RNA [K01980]
- rrf (K9D25_06475): 5S ribosomal RNA [K01985]
- rrf (K9D25_08175): 5S ribosomal RNA [K01985]
- rpsA (K9D25_05545): 30S ribosomal protein S1 [K02945]
- K9D25_14970: 30S ribosomal protein S2 [K02967]
- rpsC (K9D25_17625): 30S ribosomal protein S3 [K02982]
- rpsD (K9D25_13910): 30S ribosomal protein S4 [K02986]
- rpsE (K9D25_17570): 30S ribosomal protein S5 [K02988]
- rpsF (K9D25_18835): 30S ribosomal protein S6 [K02990]
- rpsG (K9D25_17675): 30S ribosomal protein S7 [K02992]
- rpsH (K9D25_17585): 30S ribosomal protein S8 [K02994]
- rpsI (K9D25_13680): 30S ribosomal protein S9 [K02996]
- rpsJ (K9D25_17660): 30S ribosomal protein S10 [K02946]
- rpsK (K9D25_17540): 30S ribosomal protein S11 [K02948]
- rpsL (K9D25_17680): 30S ribosomal protein S12 [K02950]
- rpsM (K9D25_17545): 30S ribosomal protein S13 [K02952]
- rpsN (K9D25_17590): 30S ribosomal protein S14 [K02954]
- rpsO (K9D25_05310): 30S ribosomal protein S15 [K02956]
- rpsP (K9D25_10815): 30S ribosomal protein S16 [K02959]
- rpsQ (K9D25_17610): 30S ribosomal protein S17 [K02961]
- rpsR (K9D25_18840): 30S ribosomal protein S18 [K02963]
- rpsS (K9D25_17635): 30S ribosomal protein S19 [K02965]
- rpsT (K9D25_21020): 30S ribosomal protein S20 [K02968]
- rpsU (K9D25_04755): 30S ribosomal protein S21 [K02970]
- rpsU (K9D25_16585): 30S ribosomal protein S21 [K02970]
- rpsU (K9D25_16940): 30S ribosomal protein S21 [K02970]
- rplA (K9D25_17705): 50S ribosomal protein L1 [K02863]
- rplB (K9D25_17640): 50S ribosomal protein L2 [K02886]
- rplC (K9D25_17655): 50S ribosomal protein L3 [K02906]
- rplD (K9D25_17650): 50S ribosomal protein L4 [K02926]
- rplE (K9D25_17595): 50S ribosomal protein L5 [K02931]
- rplF (K9D25_17580): 50S ribosomal protein L6 [K02933]
- rplI (K9D25_18850): 50S ribosomal protein L9 [K02939]
- rplJ (K9D25_17700): 50S ribosomal protein L10 [K02864]
- rplK (K9D25_17710): 50S ribosomal protein L11 [K02867]
- rplL (K9D25_17695): 50S ribosomal protein L7/L12 [K02935]
- rplM (K9D25_13675): 50S ribosomal protein L13 [K02871]
- rplN (K9D25_17605): 50S ribosomal protein L14 [K02874]
- rplO (K9D25_17560): 50S ribosomal protein L15 [K02876]
- rplP (K9D25_17620): 50S ribosomal protein L16 [K02878]
- rplQ (K9D25_17530): 50S ribosomal protein L17 [K02879]
- rplR (K9D25_17575): 50S ribosomal protein L18 [K02881]
- rplS (K9D25_10830): 50S ribosomal protein L19 [K02884]
- rplT (K9D25_01570): 50S ribosomal protein L20 [K02887]
- rplU (K9D25_07065): 50S ribosomal protein L21 [K02888]
- rplV (K9D25_17630): 50S ribosomal protein L22 [K02890]
- K9D25_17645: 50S ribosomal protein L23 [K02892]
- rplX (K9D25_17600): 50S ribosomal protein L24 [K02895]
- K9D25_12640: 50S ribosomal protein L25/general stress protein Ctc [K02897]
- rpmA (K9D25_07070): 50S ribosomal protein L27 [K02899]
- rpmB (K9D25_06045): 50S ribosomal protein L28 [K02902]
- rpmC (K9D25_17615): 50S ribosomal protein L29 [K02904]
- rpmD (K9D25_17565): 50S ribosomal protein L30 [K02907]
- rpmE (K9D25_09635): 50S ribosomal protein L31 [K02909]
- rpmF (K9D25_10915): 50S ribosomal protein L32 [K02911]
- rpmG (K9D25_17365): 50S ribosomal protein L33 [K02913]
- rpmH (K9D25_01340): 50S ribosomal protein L34 [K02914]
- rpmI (K9D25_01575): 50S ribosomal protein L35 [K02916]
- ykgO (K9D25_09485): type B 50S ribosomal protein L36 [K02919]
